DNA replication in Aphanomyces euteiches

Class: Genetic information processing. Proteins placed by automatic annotation (unreviewed entries).

Member: ribonucleoside-diphosphate reductase (EC 1.17.4.1). Genes: Ae201684_000283 (A0A6G0XXG6)
  a 2'-deoxyribonucleoside 5'-diphosphate + [thioredoxin]-disulfide + H2O = a ribonucleoside 5'-diphosphate + [thioredoxin]-dithiol [RHEA:23252]
